tyrosine biosynthesis I

Organism: Listeria monocytogenes 10403S
Source: 10403s_RastCyc 1.0.2.1
This pathway was predicted computationally in this organism.

Identifier: TYRSYN
Pathway class: L-tyrosine Biosynthesis
Part of: superpathway of phenylalanine, tyrosine, and tryptophan biosynthesis; superpathway of tyrosine biosynthesis
Linked pathways: chorismate -> chorismate biosynthesis I; prephenate -> phenylalanine biosynthesis I
Key reactions: PREPHENATEDEHYDROG-RXN
Evidence: computational

Reaction steps:
1. chorismate => prephenate (EC 5.4.99.5; CHORISMATEMUT-RXN)
   enzyme: Chorismate mutase II (EC 5.4.99.5), encoded by LMRG_01073
   enzyme: FIG133676: Chorismate mutase I (EC 5.4.99.5) / 2-keto-3-deoxy-D-arabino-heptulosonate-7-phosphate synthase I beta (EC 2.5.1.54), encoded by LMRG_01367
2. prephenate + NAD+ => 4-hydroxyphenylpyruvate + CO2 + NADH (EC 1.3.1.12; PREPHENATEDEHYDROG-RXN)
   enzyme: Prephenate dehydrogenase (EC 1.3.1.12), encoded by LMRG_01071
3. L-tyrosine + 2-oxoglutarate <=> 4-hydroxyphenylpyruvate + L-glutamate (EC 2.6.1.57; TYRAMINOTRANS-RXN)
   enzyme: FIG001532: Biosynthetic Aromatic amino acid aminotransferase beta (EC 2.6.1.57) @ Histidinol-phosphate aminotransferase (EC 2.6.1.9), encoded by LMRG_01072

Genes (4): LMRG_01073, LMRG_01367, LMRG_01071, LMRG_01072
